MapMan bin: secondary metabolism > phenylpropanoids > lignin biosynthesis > CCoAOMT
Species: Physcomitrium patens
Database: MapMan bin assignment (MapMan 3, cosmoss V1.6)
Identifier: 16.2.1.6
Parent bin: secondary metabolism > phenylpropanoids > lignin biosynthesis

Genes assigned to this bin (2):
- Pp1s16_28V6.1
- Pp1s201_13V6.1
